Phytic acid biosynthesis (lipid-independent)

Organism: Brassica juncea
Source: Plant Reactome R-BJU-1119434; GO: obsolete myo-inositol hexakisphosphate biosynthetic process, lipid-independent (GO:0033548)

Inferred computationally, by protein orthology, from the curated rice pathway; names of forms and residue numbers follow that pathway's proteins.

Parent pathway: Phytic acid biosynthesis

Steps, following the curated links (steps without a link are placed after those that make their inputs):

Step 1: Conversion of InsP3 into InsP4
Inputs: I(3,4,6)P3 + ATP
Outputs: I(3,4,5,6)P4 + ADP
Takes place in: cytosol
Enzyme or catalyst: ITPK, inositol-1,3,4-trisphosphate 5-kinase activity (EC 2.7.1.159)
Where:
  I(3,4,6)P3 = 1D-myo-inositol 3,4,6-trisphosphate
  I(3,4,5,6)P4 = 1D-myo-inositol 3,4,5,6-tetrakisphosphate(8-)
  ITPK = any of Homologues of ITPK1, Homologues of ITPK5, Homologues of ITPK6
  Homologues of ITPK1 = any of BjuA03g19620S, BjuA03g06380S
  Homologues of ITPK5 = any of BjuA03g51120S, BjuB08g54570S, BjuA10g19460S
  Homologues of ITPK6 = any of BjuB06g54960S, BjuA05g03570S
Next: step 2

Step 2: Conversion of InsP4 into InsP5
Inputs: I(3,4,5,6)P4 + ATP
Outputs: I(1,3,4,5,6)P5 + ADP
Takes place in: cytosol
Enzyme or catalyst: ITPK, inositol-3,4,5,6-tetrakisphosphate 1-kinase activity (EC 2.7.1.134)
Where:
  I(1,3,4,5,6)P5 = myo-inositol 1,3,4,5,6-pentakisphosphate(10-)
Next: step 3

Step 3: Conversion of InsP5 to phytate
Inputs: I(1,3,4,5,6)P5 + ATP
Outputs: IP6 + ADP
Takes place in: cytosol
Enzyme or catalyst: BjuA06g07130S, inositol-1,2,3,4,6-pentakisphosphate 5-kinase activity (EC 2.7.1.140)
Where:
  IP6 = myo-inositol hexakisphosphate(12-)

Step 4: Conversion of Glu-6P into Inositol-3P
Inputs: Glc6P
Outputs: I3P
Takes place in: cytosol
Enzyme or catalyst: BjuB01g31240S, inositol-3-phosphate synthase activity (EC 5.5.1.4)
Where:
  Glc6P = D-glucopyranose 6-phosphate
  I3P = 1D-myo-inositol 3-phosphate

Step 5: Conversion of Inositol-3P into Myo-Inositol
Inputs: I3P + H2O
Outputs: Ins + Pi
Takes place in: cytosol
Enzyme or catalyst: Homologues of IMP-1, inositol monophosphate 1-phosphatase activity (EC 3.1.3.25)
Where:
  Ins = myo-inositol
  Homologues of IMP-1 = any of BjuA03g29980S, BjuB07g28680S

Participating genes (11): BjuA03g06380S, BjuA03g19620S, BjuA03g29980S, BjuA03g51120S, BjuA05g03570S, BjuA06g07130S, BjuA10g19460S, BjuB01g31240S, BjuB06g54960S, BjuB07g28680S, BjuB08g54570S